Organism: Quercus lobata
Source: MapMan bin assignment (PLAZA 5.0)

Genes assigned to this bin (4):
- LOC115977147 (protein PHOX1-like)
- LOC115989722 (protein CLMP1-like)
- LOC115981534 (protein CLMP1-like)
- PHOX1 (Octicosapeptide/Phox/Bem1p (PB1) domain-containing protein / tetratricopeptide repeat (TPR)-containing protein)

MapMan bin: Cytoskeleton organisation > microfilament network > myosin microfilament-based motor protein activities > myosin adaptor protein (MadB)
Identifier: 20.2.4.5
Parent bin: Cytoskeleton organisation > microfilament network > myosin microfilament-based motor protein activities
